Serine biosynthesis in Leminorella richardii NCTC12151

Genome GCF_900478135.1 (Gammaproteobacteria); 4 of 4 orthologous groups present.

- SerA, Phosphoglycerate dehydrogenase (COG0111; EC 1.1.1.95): DQM29_RS02690 (WP_111739187.1, 410 aa), DQM29_RS03605 (WP_111739350.1, 317 aa), DQM29_RS03860 (WP_111739395.1, 321 aa), DQM29_RS04610 (WP_111739526.1, 317 aa), DQM29_RS11315 (WP_111740788.1, 379 aa), DQM29_RS15735 (WP_111741561.1, 319 aa)
- SerC, Phosphoserine aminotransferase (COG1932; EC 2.6.1.52): DQM29_RS06885 (WP_111739998.1, 361 aa)
- SerB, Phosphoserine phosphatase (COG0560; EC 3.1.3.3): DQM29_RS04095 (WP_111739439.1, 224 aa)
- GlyA, Glycine/serine hydroxymethyltransferase (COG0112; EC 2.1.2.1): DQM29_RS04150 (WP_111739450.1, 417 aa)
